Pathway: Two-component system - Geobacillus stearothermophilus
KEGG pathway gse02020
Organism: Geobacillus stearothermophilus (Prokaryotes > Bacteria > Bacilli > Geobacillus)
Derived from the reference map by orthology, which does not show that the pathway is active here.
Class: Environmental Information Processing > Signal transduction

Interactions and regulation (reference wiring, genes placed by orthology):
* Key: -> activation, -| inhibition, => induced expression, =| repressed expression, --- binding, -+- dissociation, ..> indirect effect, -/- lost interaction, ... state change.
* Orthophosphate is linked to GT50_05140 [phoR] (relation type not given)
* GT50_05140 [phoR] -> GT50_05145 [phoB1] (phosphorylation)
* GT50_05145 [phoB1] => GT50_04980 [ALP]
* GT50_07610 [degS] -> GT50_07605 [degU] (phosphorylation)
* Bacitracin/Ramoplanin A2/Vancomycin is linked to GT50_11960 [liaS] (relation type not given)
* GT50_11960 [liaS] -> GT50_11965 [liaR] (phosphorylation)
* GT50_11965 [liaR] => GT50_11945 [liaI]; GT50_11950 [liaH]; GT50_11960 [liaS]; GT50_11965 [liaR]
* Oxygen is linked to GT50_15760 [resE] (relation type not given)
* GT50_15760 [resE] -> GT50_15755 [resD] (phosphorylation)
* GT50_15755 [resD] => GT50_03230 [COX15]
* GT50_09145 [vicK] -> GT50_09150 [vicR] (phosphorylation)
* GT50_16940 [nreC] => GT50_16940 [nreC]; narZ; GT50_18445 [narJ]; GT50_18450 [narI]
* Bacitracin is linked to GT50_15430 [bceS] (relation type not given)
* GT50_15430 [bceS] -> GT50_15435 [bceR] (phosphorylation)
* GT50_15435 [bceR] => GT50_15425 [bceA]; GT50_15420 [bceB]
* GT50_07065 [rpoN] => GT50_04575 [pilA]
* the complex of GT50_02305 [cheA] + GT50_08585 [mcp] group (GT50_08585 [mcp], GT50_14715 [mcp], GT50_11615 [mcp], GT50_03705 [mcp], GT50_01940 [mcp]) + GT50_15350 [cheW]/GT50_02300 [cheW] -> GT50_01795 [cheY]/GT50_02355 [cheY]; GT50_02310 [cheB] (phosphorylation)
* GT50_02310 [cheB] -| GT50_08585 [mcp] group (demethylation)
* GT50_16145 [cheR] -> GT50_08585 [mcp] group (methylation)
* GT50_16430 [arlS] -> GT50_16425 [arlR] (phosphorylation)
* GT50_11145 [nisK] -> GT50_11140 [nisR] (phosphorylation)
* GT50_11140 [nisR] => GT50_11145 [nisK]; GT50_11140 [nisR]; GT50_11170 [nisF]; GT50_11165 [nisE]; GT50_11160 [nisG]
* GT50_18475 [kinB] -> GT50_08680 [spo0F] (phosphorylation)
* GT50_08680 [spo0F] -> GT50_04475 [spo0B] (phosphorylation)
* GT50_04475 [spo0B] -> GT50_14980 [spo0A] (phosphorylation)
* GT50_14400 [kinE] -> GT50_08680 [spo0F]; GT50_14980 [spo0A] (phosphorylation)
* Succinate/Fumarate is linked to GT50_12440 [dctS] (relation type not given)
* GT50_12440 [dctS] -> GT50_12435 [dctR] (phosphorylation)
* GT50_12435 [dctR] => GT50_12455 [dctA]
* GT50_07545 [flgM] -| GT50_02285 [fliA]

Genes:
* GT50_05140: alkaline phosphatase [K07636; EC 2.7.13.3]
* GT50_05145: chemotaxis protein CheY [K07658]
* GT50_04980: alkaline phosphatase [K01077; EC 3.1.3.1]
* GT50_03675: phosphate-binding protein [K02040]
* GT50_11425: peptidase S1 [K04771; EC 3.4.21.107]
* GT50_07510: flagellin [K02406]
* GT50_07560: flagellin [K02406]
* GT50_02285: RNA polymerase sigma factor SigD [K02405]
* GT50_04065: flagellar motor protein MotA [K02556]
* GT50_15760: histidine kinase [K07651; EC 2.7.13.3]
* GT50_15755: transcriptional regulator [K07775]
* GT50_03230: heme A synthase [K02259; EC 1.17.99.9]
* GT50_09145: histidine kinase [K07652; EC 2.7.13.3]
* GT50_09150: PhoP family transcriptional regulator [K07668]
* GT50_09300: chromosomal replication initiation protein [K02313]
* GT50_15430: histidine kinase [K11629; EC 2.7.13.3]
* GT50_15435: PhoB family transcriptional regulator [K11630]
* GT50_15425: bacitracin ABC transporter ATP-binding protein [K11631]
* GT50_15420: bacitracin ABC transporter permease [K11632]
* GT50_19010: peptidase M15 [K07260; EC 3.4.17.14]
* GT50_16430: histidine kinase [K18940; EC 2.7.13.3]
* GT50_16425: PhoB family transcriptional regulator [K18941]
* GT50_11145: histidine kinase [K20487; EC 2.7.13.3]
* GT50_11140: chemotaxis protein CheY [K20488]
* GT50_11170: lantibiotic ABC transporter ATP-binding protein [K20490]
* GT50_11165: lantibiotic permease [K20491]
* GT50_11160: lantibiotic ABC transporter permease [K20492]
* GT50_18475: histidine kinase [K07697; EC 2.7.13.3]
* GT50_14400: sporulation kinase [K13533; EC 2.7.13.3]
* GT50_08680: chemotaxis protein CheY [K02490]
* GT50_04475: sporulation protein [K06375; EC 2.7.-.-]
* GT50_14980: chemotaxis protein CheY [K07699]
* GT50_12440: histidine kinase [K11691; EC 2.7.13.3]
* GT50_12435: chemotaxis protein CheY [K11692]
* GT50_00850: malate dehydrogenase [K00027; EC 1.1.1.38]
* GT50_00080: malate dehydrogenase [K00027; EC 1.1.1.38]
* GT50_15795: histidine kinase [K08082; EC 2.7.13.3]
* narZ (GT50_18425): nitrate reductase [K00370; EC 1.7.5.1, 1.7.99.-]
* GT50_18450: nitrate reductase [K00374; EC 1.7.5.1, 1.7.99.-]
* GT50_18445: nitrate reductase [K00373]
* GT50_07515: carbon storage regulator [K03563]
* GT50_07610: histidine kinase [K07777; EC 2.7.13.3]
* GT50_07605: chemotaxis protein CheY [K07692]
* GT50_11960: histidine kinase [K11617; EC 2.7.13.3]
* GT50_11965: LuxR family transcriptional regulator [K11618]
* GT50_11945: flagellar basal body rod protein [K11619]
* GT50_11950: modulator protein [K11620]
* GT50_11955: cell wall-active antibiotics response protein [K11622]
* GT50_16940: chemotaxis protein CheY [K07696]
* GT50_17365: glutamine synthetase [K01915; EC 6.3.1.2]
* GT50_01855: glutamine synthetase [K01915; EC 6.3.1.2]
* GT50_17480: acetyl-CoA acetyltransferase [K00626; EC 2.3.1.9]
* GT50_08730: acetyl-CoA acetyltransferase [K00626; EC 2.3.1.9]
* GT50_12455: glutamate:protein symporter [K11103]
* GT50_07065: RNA polymerase sigma54 factor [K03092]
* GT50_04575: type II secretory pathway pseudopilin PulG [K02650]
* GT50_16145: chemotaxis protein CheR [K00575; EC 2.1.1.80]
* GT50_08585: chemotaxis protein [K03406]
* GT50_14715: chemotaxis protein [K03406]
* GT50_11615: chemotaxis protein [K03406]
* GT50_03705: hypothetical protein [K03406]
* GT50_01940: chemotaxis protein [K03406]
* GT50_15350: chemotaxis protein CheW [K03408]
* GT50_02300: chemotaxis protein CheW [K03408]
* GT50_02305: chemotaxis protein CheA [K03407; EC 2.7.13.3]
* GT50_01795: chemotaxis protein CheY [K03413]
* GT50_02355: chemotaxis protein CheY [K03413]
* GT50_02310: chemotaxis protein CheY [K03412; EC 3.1.1.61, 3.5.1.44]
* GT50_13350: hypothetical protein [K11689]
* GT50_13565: Crp/Fnr family transcriptional regulator [K10914]
* GT50_16700: glutaminase [K01425; EC 3.5.1.2]
* GT50_07955: AraC family transcriptional regulator [K07720]
* GT50_15800: chemotaxis protein CheY [K07720]
* GT50_01600: AraC family transcriptional regulator [K07720]
* GT50_16950: cytochrome D ubiquinol oxidase subunit I [K00425; EC 7.1.1.7]
* GT50_05900: cytochrome D ubiquinol oxidase subunit I [K00425; EC 7.1.1.7]
* GT50_16955: cytochrome D ubiquinol oxidase subunit II [K00426; EC 7.1.1.7]
* GT50_05905: membrane protein [K00426; EC 7.1.1.7]
* GT50_11885: protein tyrosine phosphatase [K25307; EC 3.1.3.48]
* GT50_07545: flagellar biosynthesis anti-sigma factor FlgM [K02398]
